# Carbon fixation pathways in prokaryotes - Arachidicoccus ginsenosidivorans
KEGG pathway agi00720
Organism: Arachidicoccus ginsenosidivorans (Prokaryotes > Bacteria > Bacteroidota > Arachidicoccus)
Genes are placed on KEGG's reference pathway by orthology. The organism may not use every step.
Class: Metabolism > Energy metabolism

[Reactions]
Acetyl-CoA => Malonyl-CoA. ATP + Acetyl-CoA + HCO3- <=> ADP + Orthophosphate + Malonyl-CoA (R00742, EC 6.4.1.2). Catalysed by acetyl-CoA carboxylase, biotin carboxylase subunit: accC (FSB73_12750); acetyl-CoA carboxylase carboxyl transferase subunit alpha: FSB73_18995; acetyl-CoA carboxylase carboxyl transferase subunit beta: FSB73_15005.
Succinate <=> Fumarate. Quinone + Succinate <=> Hydroquinone + Fumarate (R02164, EC 1.3.5.1). Catalysed by succinate dehydrogenase flavoprotein subunit: FSB73_18820; succinate dehydrogenase cytochrome b subunit: FSB73_18815.
Fumarate <=> (S)-Malate. (S)-Malate <=> Fumarate + H2O (R01082, EC 4.2.1.2). Catalysed by fumarate hydratase, class II: fumC (FSB73_13350).
Acetoacetyl-CoA => Acetyl-CoA. 2 Acetyl-CoA <=> CoA + Acetoacetyl-CoA (R00238, EC 2.3.1.9). Catalysed by acetyl-CoA C-acetyltransferase: FSB73_01215.
Phosphoenolpyruvate => Oxaloacetate. Orthophosphate + Oxaloacetate <=> H2O + Phosphoenolpyruvate + CO2 (R00345, EC 4.1.1.31). Catalysed by phosphoenolpyruvate carboxylase: FSB73_16990.
Succinate => Succinyl-CoA. ATP + Succinate + CoA <=> ADP + Orthophosphate + Succinyl-CoA (R00405, EC 6.2.1.5). Catalysed by succinyl-CoA synthetase alpha subunit: sucD (FSB73_01945); succinyl-CoA synthetase beta subunit: sucC (FSB73_14640).
2-Oxoglutarate => Isocitrate. Isocitrate + NADP+ <=> 2-Oxoglutarate + CO2 + NADPH + H+ (R00267, EC 1.1.1.42). Catalysed by isocitrate dehydrogenase: FSB73_01960, FSB73_14650.
Isocitrate => cis-Aconitate. Isocitrate <=> cis-Aconitate + H2O (R01900, EC 4.2.1.3). Catalysed by aconitate hydratase: FSB73_02680.
cis-Aconitate => Citrate. Citrate <=> cis-Aconitate + H2O (R01325, EC 4.2.1.3). Catalysed by aconitate hydratase: FSB73_02680.
Acetate => Acetyl-CoA. ATP + Acetate + CoA <=> AMP + Diphosphate + Acetyl-CoA (R00235, EC 6.2.1.1). Catalysed by acetyl-CoA synthetase: acs (FSB73_07160).
